Organism: Stenotrophomonas beteli. Proteins placed by automatic annotation (unreviewed entries).

Sub-pathway: KDO(2)-lipid A from CMP-3-deoxy-D-manno-octulosonate and lipid IV(A)
Step 3 of 4: Kdo2-lipid IVA acyltransferase (EC 2.3.1.241). Genes: lpxL (ARC23_15215, A0A0R0B7V4)
  an alpha-Kdo-(2->4)-alpha-Kdo-(2->6)-lipid IVA + a fatty acyl-[ACP] = an alpha-Kdo-(2->4)-alpha-Kdo-(2->6)-(acyl)-lipid IVA + holo-[ACP] [RHEA:69396]

Not placed at a step:
Other members. Genes: acpP (ARC23_13260, A0A0H2QN18)

Pathway: KDO(2)-lipid A biosynthesis (glycolipid biosynthesis) in Stenotrophomonas beteli.
